Organism: Halobaculum saliterrae. Proteins placed by automatic annotation (unreviewed entries).

Sub-pathway: 5-phospho-alpha-D-ribose 1-diphosphate from D-ribose 5-phosphate (route I)
Step 1 of 1: ribose-phosphate diphosphokinase (EC 2.7.6.1). Genes: prs (GRX01_10445, A0A6B0SYP8)
  D-ribose 5-phosphate + ATP = 5-phospho-alpha-D-ribose 1-diphosphate + AMP + H(+) [RHEA:15609]

Pathway: 5-phospho-alpha-D-ribose 1-diphosphate biosynthesis (metabolic intermediate biosynthesis) in Halobaculum saliterrae.
